A KEGG organism pathway
Organism: Salicibibacter cibi (Prokaryotes > Bacteria > Bacilli > Salicibibacter)
The steps and any description are KEGG's general ones. This genome's genes are matched to them by orthology.

Reaction sequence 1
Step 1: L-Ornithine <=> L-Glutamate 5-semialdehyde. L-Ornithine + 2-Oxoglutarate <=> L-Glutamate 5-semialdehyde + L-Glutamate (R00667, EC 2.6.1.13). Catalysed by ornithine--oxo-acid transaminase: HUG20_07445.
Step 2: L-Glutamate 5-semialdehyde <=> (S)-1-Pyrroline-5-carboxylate. L-Glutamate 5-semialdehyde <=> (S)-1-Pyrroline-5-carboxylate + H2O (R03314). Non-enzymatic.
Step 3: (S)-1-Pyrroline-5-carboxylate <=> L-Proline. L-Proline + NAD+ <=> (S)-1-Pyrroline-5-carboxylate + NADH + H+ (R01248, EC 1.5.1.2). Catalysed by pyrroline-5-carboxylate reductase: proC (HUG20_12465). Alternatively: L-Proline + NADP+ <=> (S)-1-Pyrroline-5-carboxylate + NADPH + H+ (R01251, EC 1.5.1.2). Catalysed by pyrroline-5-carboxylate reductase: proC.
Step 4: L-Proline => (S)-1-Pyrroline-5-carboxylate. L-Proline + Quinone <=> (S)-1-Pyrroline-5-carboxylate + Hydroquinone (R01253, EC 1.5.5.2). Catalysed by proline dehydrogenase: HUG20_06640.

Reaction sequence 2
Step 1: L-Glutamate => L-Glutamyl 5-phosphate. ATP + L-Glutamate <=> ADP + L-Glutamyl 5-phosphate (R00239, EC 2.7.2.11). Catalysed by glutamate 5-kinase: proB (HUG20_12455).
Step 2: L-Glutamyl 5-phosphate => L-Glutamate 5-semialdehyde. L-Glutamate 5-semialdehyde + Orthophosphate + NADP+ <=> L-Glutamyl 5-phosphate + NADPH + H+ (R03313, EC 1.2.1.41). Catalysed by glutamate-5-semialdehyde dehydrogenase: HUG20_12460.
Step 3: L-Glutamate 5-semialdehyde <=> (S)-1-Pyrroline-5-carboxylate. L-Glutamate 5-semialdehyde <=> (S)-1-Pyrroline-5-carboxylate + H2O (R03314). Non-enzymatic.
Step 4: (S)-1-Pyrroline-5-carboxylate <=> L-Proline. Reaction R01251 (proC), as in step 3 of reaction sequence 1.

Further reactions
* Agmatine => Putrescine. Agmatine + H2O <=> Putrescine + Urea (R01157, EC 3.5.3.11). Catalysed by agmatinase: HUG20_05645.
* N4-Acetylaminobutanal => 4-Acetamidobutanoate. N4-Acetylaminobutanal + NAD+ + H2O <=> 4-Acetamidobutanoate + NADH + H+ (R05050, EC 1.2.1.3). Catalysed by aldehyde dehydrogenase (NAD+): HUG20_13170, HUG20_02995.
* L-Glutamate 5-semialdehyde => L-Glutamate. L-Glutamate 5-semialdehyde + NADP+ + H2O <=> L-Glutamate + NADPH + H+ (R13148, EC 1.2.1.88). Catalysed by 1-pyrroline-5-carboxylate dehydrogenase: pruA (HUG20_06645).
* L-Arginine => L-Ornithine. L-Arginine + H2O <=> L-Ornithine + Urea (R00551, EC 3.5.3.1). Catalysed by arginase: rocF (HUG20_07435).
* 4-Guanidinobutanamide => 4-Guanidinobutanoate. 4-Guanidinobutanamide + H2O <=> 4-Guanidinobutanoate + Ammonia (R03180, EC 3.5.1.4). Catalysed by amidase: HUG20_01700, HUG20_03580, HUG20_05290.
* 4-Aminobutyraldehyde => 4-Aminobutanoate. 4-Aminobutyraldehyde + NADP+ + H2O <=> 4-Aminobutanoate + NADPH + H+ (R01986, EC 1.2.1.3). Catalysed by aldehyde dehydrogenase (NAD+): HUG20_13170, HUG20_02995.
* 4-Aminobutyraldehyde => 4-Aminobutanoate. 4-Aminobutyraldehyde + NAD+ + H2O <=> 4-Aminobutanoate + NADH + H+ (R02549, EC 1.2.1.3). Catalysed by aldehyde dehydrogenase (NAD+): HUG20_13170, HUG20_02995.
* N-Methylhydantoin <=> N-Carbamoylsarcosine. ATP + N-Methylhydantoin + 2 H2O <=> ADP + Orthophosphate + N-Carbamoylsarcosine (R03187, EC 3.5.2.14). Catalysed by N-methylhydantoinase A: HUG20_17935; N-methylhydantoinase B: HUG20_17930.
* L-Glutamate 5-semialdehyde => L-Glutamate. L-Glutamate 5-semialdehyde + NAD+ + H2O <=> L-Glutamate + NADH + H+ (R00245, EC 1.2.1.88). Catalysed by 1-pyrroline-5-carboxylate dehydrogenase: pruA.
* (S)-1-Pyrroline-5-carboxylate => L-Glutamate. (S)-1-Pyrroline-5-carboxylate + NAD+ + 2 H2O <=> L-Glutamate + NADH + H+ (R00707, EC 1.2.1.88). Catalysed by 1-pyrroline-5-carboxylate dehydrogenase: pruA.
* L-1-Pyrroline-3-hydroxy-5-carboxylate => Hydroxyproline. Hydroxyproline + NAD+ <=> L-1-Pyrroline-3-hydroxy-5-carboxylate + NADH + H+ (R03291, EC 1.5.1.2). Catalysed by pyrroline-5-carboxylate reductase: proC.
* L-1-Pyrroline-3-hydroxy-5-carboxylate => Hydroxyproline. Hydroxyproline + NADP+ <=> L-1-Pyrroline-3-hydroxy-5-carboxylate + NADPH + H+ (R03293, EC 1.5.1.2). Catalysed by pyrroline-5-carboxylate reductase: proC.
* L-4-Hydroxyglutamate semialdehyde => L-erythro-4-Hydroxyglutamate. L-erythro-4-Hydroxyglutamate + NADH + H+ <=> L-4-Hydroxyglutamate semialdehyde + NAD+ + H2O (R05051, EC 1.2.1.88). Catalysed by 1-pyrroline-5-carboxylate dehydrogenase: pruA.
* L-erythro-4-Hydroxyglutamate => (4R)-4-Hydroxy-2-oxoglutarate. L-erythro-4-Hydroxyglutamate + 2-Oxoglutarate <=> (4R)-4-Hydroxy-2-oxoglutarate + L-Glutamate (R05052, EC 2.6.1.1). Catalysed by aspartate aminotransferase: HUG20_08340.
* L-erythro-4-Hydroxyglutamate => (4R)-4-Hydroxy-2-oxoglutarate. D-Aspartate + (4R)-4-Hydroxy-2-oxoglutarate <=> Oxaloacetate + L-erythro-4-Hydroxyglutamate (R05053, EC 2.6.1.21). Catalysed by D-alanine transaminase: dat (HUG20_07575).
* L-1-Pyrroline-3-hydroxy-5-carboxylate => L-erythro-4-Hydroxyglutamate. L-1-Pyrroline-3-hydroxy-5-carboxylate + NAD+ + 2 H2O <=> L-erythro-4-Hydroxyglutamate + NADH + H+ (R04444, EC 1.2.1.88). Catalysed by 1-pyrroline-5-carboxylate dehydrogenase: pruA.
* L-1-Pyrroline-3-hydroxy-5-carboxylate => L-erythro-4-Hydroxyglutamate. L-1-Pyrroline-3-hydroxy-5-carboxylate + NADP+ + 2 H2O <=> L-erythro-4-Hydroxyglutamate + NADPH + H+ (R04445, EC 1.2.1.88). Catalysed by 1-pyrroline-5-carboxylate dehydrogenase: pruA.

Name of this pathway: Arginine and proline metabolism - Salicibibacter cibi
KEGG pathway scib00330
Class: Metabolism > Amino acid metabolism

Modules complete in this genome
* Proline biosynthesis, glutamate => proline (M00015)
* Proline degradation, proline => glutamate (M00970)
* Proline metabolism (M00972)
